3,4-dihydroxybenzoate biosynthesis in Streptomyces resistomycificus

Class: Aromatic compound metabolism. Proteins placed by automatic annotation (unreviewed entries).

Sub-pathway: 3,4-dihydroxybenzoate from 3-dehydroquinate
Step 2 of 2: 3-dehydroshikimate dehydratase (EC 4.2.1.118). Genes: ADK37_02655 (A0A0L8LXG1)
  3-dehydroshikimate = 3,4-dihydroxybenzoate + H2O [RHEA:24848]
